MapMan bin: Photosynthesis > photophosphorylation > photosystem I > assembly and maintenance > assembly factor (YCF4)
Species: Eragrostis curvula
Database: MapMan bin assignment (PLAZA 5.0)
Identifier: 1.1.4.3.4
Parent bin: Photosynthesis > photophosphorylation > photosystem I > assembly and maintenance

Genes assigned to this bin (1):
- EJB05_05986
